Fructose and mannose metabolism - Sulfurimonas aquatica
KEGG pathway saqt00051
Organism: Sulfurimonas aquatica (Prokaryotes > Bacteria > Campylobacterota > Sulfurimonas)
Projected from a reference pathway through KEGG orthologs, so not all of it need apply to this organism.
Class: Metabolism > Carbohydrate metabolism

## GDP-L-Fuc biosynthesis, GDP-Man => GDP-L-Fuc (module M01016, complete in this genome)
(1) GDP-mannose => GDP-4-dehydro-6-deoxy-D-mannose. GDP-mannose <=> GDP-4-dehydro-6-deoxy-D-mannose + H2O (R00888, EC 4.2.1.47). Catalysed by GDPmannose 4,6-dehydratase: gmd (GJV85_09655).
(2) GDP-4-dehydro-6-deoxy-D-mannose => GDP-L-fucose. GDP-L-fucose + NADP+ <=> GDP-4-dehydro-6-deoxy-D-mannose + NADPH + H+ (R05692, EC 1.1.1.271). Catalysed by GDP-L-fucose synthase: GJV85_09660.

## GDP-Man biosynthesis, Man => GDP-Man (module M01015, partly present)
(1) D-Mannose => D-Mannose 6-phosphate. Reaction R01326. No gene is listed for this step.
(2) D-Mannose 6-phosphate <=> D-Mannose 1-phosphate (R01818, EC 5.4.2.8). Catalysed by phosphomannomutase / phosphoglucomutase: GJV85_03385; mannose-1-phosphate guanylyltransferase / phosphomannomutase: GJV85_07425.
(3) D-Mannose 1-phosphate => GDP-mannose. GTP + D-Mannose 1-phosphate <=> Diphosphate + GDP-mannose (R00885, EC 2.7.7.13). Catalysed by mannose-1-phosphate guanylyltransferase: GJV85_09645; mannose-1-phosphate guanylyltransferase / phosphomannomutase: GJV85_07425.

## Further reactions
- D-Fructose 6-phosphate => D-Fructose 1,6-bisphosphate. ATP + D-Fructose 6-phosphate <=> ADP + D-Fructose 1,6-bisphosphate (R00756, EC 2.7.1.11). Catalysed by 6-phosphofructokinase 1: GJV85_09885; ATP-dependent phosphofructokinase / diphosphate-dependent phosphofructokinase: GJV85_03680.
- D-Fructose 1,6-bisphosphate => D-Fructose 6-phosphate. D-Fructose 1,6-bisphosphate + H2O <=> D-Fructose 6-phosphate + Orthophosphate (R00762, EC 3.1.3.11). Catalysed by fructose-1,6-bisphosphatase I: GJV85_06615.
- D-Fructose 6-phosphate <=> D-Fructose 1,6-bisphosphate. Diphosphate + D-Fructose 6-phosphate <=> Orthophosphate + D-Fructose 1,6-bisphosphate (R00764, EC 2.7.1.90). Catalysed by ATP-dependent phosphofructokinase / diphosphate-dependent phosphofructokinase: GJV85_03680.
- D-Fructose 1,6-bisphosphate <=> D-Glyceraldehyde 3-phosphate. D-Fructose 1,6-bisphosphate <=> Glycerone phosphate + D-Glyceraldehyde 3-phosphate (R01068, EC 4.1.2.13). Catalysed by fructose-bisphosphate aldolase, class II: fbaA (GJV85_10315).
- D-Glyceraldehyde 3-phosphate <=> Glycerone phosphate (R01015, EC 5.3.1.1). Catalysed by triosephosphate isomerase (TIM): GJV85_11155.
- D-Fructose 1-phosphate <=> Glycerone phosphate + D-Glyceraldehyde (R02568, EC 4.1.2.13). Catalysed by fructose-bisphosphate aldolase, class II: fbaA.
- 2-(alpha-D-Mannosyl)-3-phosphoglycerate => 2-O-(alpha-D-Mannosyl)-D-glycerate. 2-(alpha-D-Mannosyl)-3-phosphoglycerate + H2O <=> 2-O-(alpha-D-Mannosyl)-D-glycerate + Orthophosphate (R05790, EC 3.1.3.70). Catalysed by mannosyl-3-phosphoglycerate phosphatase: GJV85_11330.
- L-Fuculose 1-phosphate => (S)-Lactaldehyde + Glycerone phosphate. L-Fuculose 1-phosphate <=> Glycerone phosphate + (S)-Lactaldehyde (R02262, EC 4.1.2.17). Catalysed by L-fuculose-phosphate aldolase: GJV85_05345.
- D-Allose 6-phosphate <=> D-Allulose 6-phosphate (R09030, EC 5.3.1.6). Catalysed by ribose 5-phosphate isomerase B: rpiB (GJV85_06195).

## Compounds on the reference map, across all species
D-Fructose 6-phosphate; D-Fructose; GDP-mannose; Glycerone phosphate; D-Glyceraldehyde 3-phosphate; D-Mannose; (S)-Lactate; L-Sorbose; alpha-D-Glucose; D-Mannose 6-phosphate; GDP-L-fucose; D-Fructose 1,6-bisphosphate; Mannitol; (S)-Lactaldehyde; Mannan; L-Rhamnose; D-Glyceraldehyde; D-Mannose 1-phosphate; D-Mannitol 1-phosphate; beta-D-Fructose 2,6-bisphosphate; D-Sorbitol; L-Rhamnulose; GDP-D-mannuronate; L-Fucose; D-Fructose 1-phosphate; Sorbitol 6-phosphate; L-Fuculose 1-phosphate; L-Rhamnulose 1-phosphate; GDP-4-dehydro-6-deoxy-D-mannose; Fructan; D-Allose; L-Fuconate; L-Fuculose; (Alginate)n; L-Rhamnonate; L-Rhamnofuranose; 1,4-beta-D-Mannan; Sorbose 1-phosphate; D-Allose 6-phosphate; GDP-6-deoxy-D-talose; L-Fucose 1-phosphate; L-Rhamnono-1,4-lactone; GDP-6-deoxy-D-mannose; beta-D-Fructose 2-phosphate; 2-Dehydro-3-deoxy-L-fuconate; 2-Dehydro-3-deoxy-L-rhamnonate; (beta-D-Mannuronate)n; Oligouronide with 4-deoxy-alpha-L-erythro-hex-4-enopyranuronosyl group; ADP-mannose; 2-(alpha-D-Mannosyl)-3-phosphoglycerate; 2-O-(alpha-D-Mannosyl)-D-glycerate; L-Fucono-1,5-lactone; D-Allulose 6-phosphate; 2,4-Diketo-3-deoxy-L-fuconate; beta-L-Fucopyranose

## Modules complete in this genome
- GDP-L-Fuc biosynthesis, GDP-Man => GDP-L-Fuc (M01016)

## Related pathways
- Glycolysis / Gluconeogenesis; Galactose metabolism; Amino sugar and nucleotide sugar metabolism; Pyruvate metabolism
